Atrazine degradation - Salipiger bruguierae H15
KEGG pathway sbru00791
Organism: Salipiger bruguierae H15
Derived from the reference map by orthology, which does not show that the pathway is active here.
Only part of this genome's gene assignments is listed here.
Class: Metabolism > Xenobiotics biodegradation and metabolism

[Reactions]
  Urea => CO2. Urea + H2O <=> CO2 + 2 Ammonia (R00131, EC 3.5.1.5). Catalysed by urease subunit alpha: ureC (PVT71_02080).
  Urea => HCO3-. Urea + 2 H2O <=> HCO3- + 2 Ammonia (R13420, EC 3.5.1.5). Catalysed by urease subunit alpha: ureC.
